Ascorbate and aldarate metabolism in Mycobacterium ulcerans (strain Agy99)
Subsystem of Path2Models BMID000000141880, a genome-scale metabolic model of Mycobacterium ulcerans (strain Agy99). It holds 5 reactions and 8 genes.
The model assigns no subsystems; reactions are grouped by the KEGG pathway of their KEGG reaction, so a group may be only a fragment of its pathway. Arrows are two-way because the pipeline did not curate directions.

1. 2,5-dioxopentanoate:NADP+ 5-oxidoreductase, EC 1.2.1.-, 1.2.1.26, 1.2.1.3
   H2O + NADP(+) + 2,5-dioxopentanoate <-> 2 H(+) + 2-oxoglutarate + NADPH  (intracellular)
   Genes: MUL_0477 or MUL_0494 or MUL_1122 or MUL_1416 or MUL_2647 or MUL_4760

2. L-gulono-1,4-lactone:oxygen 2-oxidoreductase, EC 1.1.3.24, 1.1.3.8
   dioxygen + L-gulono-1,4-lactone <-> hydrogen peroxide + L-xylo-hex-3-ulono-1,4-lactone  (intracellular)
   Genes: MUL_3124

3. R00647, EC 1.1.3.8
   H(+) + ascorbate <-> L-xylo-hex-3-ulono-1,4-lactone  (intracellular)
   Genes: MUL_3124

4. D-Glucuronolactone:NAD+ oxidoreductase, EC 1.2.1.3
   3 H(+) + NADH(2-) + D-glucarate <-> D-glucurono-6,3-lactone + 2 H2O + NAD(+)  (intracellular)
   Genes: MUL_0477 or MUL_0494 or MUL_1122 or MUL_1416 or MUL_2647 or MUL_4760

5. UDP-glucose:NAD+ 6-oxidoreductase, EC 1.1.1.22
   H2O + UDP-D-glucose(2-) + 2 NAD(+) <-> 3 H(+) + 2 NADH(2-) + UDP-alpha-D-glucuronate(3-)  (intracellular)
   Genes: MetaCyc_GCUY_1683_MONOMER